Ligand: TMPRSS6
Organism: Pan troglodytes

Receptors in cell-cell communication lists:
HJV: listed by ConnectomeDB2025; inferred from the human pair; PMID 18976966